Biotin biosynthesis in Intrasporangium oryzae NRRL B-24470

Class: Cofactor biosynthesis. Proteins placed by automatic annotation (unreviewed entries).

Sub-pathway: 7,8-diaminononanoate from 8-amino-7-oxononanoate (SAM route)
Step 1 of 1: adenosylmethionine--8-amino-7-oxononanoate transaminase (EC 2.6.1.62). Genes: bioA (N865_13915, W9G604)
  (8S)-8-amino-7-oxononanoate + S-adenosyl-L-methionine = S-adenosyl-4-methylsulfanyl-2-oxobutanoate + (7R,8S)-7,8-diammoniononanoate [RHEA:16861]

Sub-pathway: biotin from 7,8-diaminononanoate
Step 1 of 2: dethiobiotin synthase (EC 6.3.3.3). Genes: bioD (N865_13925, W9GA43)
  (7R,8S)-7,8-diammoniononanoate + CO2 + ATP = (4R,5S)-dethiobiotin + ADP + phosphate + 3 H(+) [RHEA:15805]
Step 2 of 2: biotin synthase (EC 2.8.1.6). Genes: bioB (N865_13910, W9G3M4)
  (4R,5S)-dethiobiotin + (sulfur carrier)-SH + 2 reduced [2Fe-2S]-[ferredoxin] + 2 S-adenosyl-L-methionine = (sulfur carrier)-H + biotin + 2 5'-deoxyadenosine + 2 L-methionine + 2 oxidized [2Fe-2S]-[ferredoxin] [RHEA:22060]
